A KEGG organism pathway
Organism: Astur gentilis (Northern goshawk) (Eukaryotes > Animals > Birds > Accipitriformes)
Genes are placed on KEGG's reference pathway by orthology. The organism may not use every step.
Only part of this genome's gene assignments is listed here.

[Reaction sequence 1]
Step 1: Glycine => 5-Aminolevulinate. Succinyl-CoA + Glycine <=> 5-Aminolevulinate + CoA + CO2 (R00830, EC 2.3.1.37). Catalysed by 5-aminolevulinate synthase: ALAS1 (126049564).
Step 2: 5-Aminolevulinate => Porphobilinogen. 2 5-Aminolevulinate <=> Porphobilinogen + 2 H2O (R00036, EC 4.2.1.24). Catalysed by porphobilinogen synthase: ALAD (126052384).
Step 3: Porphobilinogen => Hydroxymethylbilane. 4 Porphobilinogen + H2O <=> Hydroxymethylbilane + 4 Ammonia (R00084, EC 2.5.1.61). Catalysed by hydroxymethylbilane synthase: HMBS (126038838).
Step 4: Hydroxymethylbilane => Uroporphyrinogen III. Hydroxymethylbilane <=> Uroporphyrinogen III + H2O (R03165, EC 4.2.1.75). Catalysed by uroporphyrinogen-III synthase: UROS (126042456).
Step 5: Uroporphyrinogen III => Coproporphyrinogen III. Uroporphyrinogen III <=> Coproporphyrinogen III + 4 CO2 (R03197, EC 4.1.1.37). Catalysed by uroporphyrinogen decarboxylase: UROD (126041571).
Step 6: Coproporphyrinogen III => Protoporphyrinogen IX. Coproporphyrinogen III + Oxygen <=> Protoporphyrinogen IX + 2 CO2 + 2 H2O (R03220, EC 1.3.3.3). Catalysed by coproporphyrinogen III oxidase: CPOX (126049101).
Step 7: Protoporphyrinogen IX => Protoporphyrin. Protoporphyrinogen IX + 3 Oxygen <=> Protoporphyrin + 3 Hydrogen peroxide (R03222, EC 1.3.3.4). Catalysed by protoporphyrinogen/coproporphyrinogen III oxidase: PPOX (126040782).
Step 8: Protoporphyrin => Heme. Protoporphyrin + Fe2+ <=> Heme + 2 H+ (R00310, EC 4.98.1.1). Catalysed by protoporphyrin/coproporphyrin ferrochelatase: FECH (126036273).

[Reaction sequence 2 (genes listed for only part of it)]
Step 1: L-Glutamyl-tRNA(Glu) => (S)-4-Amino-5-oxopentanoate. Reaction R04109.
Step 2: (S)-4-Amino-5-oxopentanoate => 5-Aminolevulinate. Reaction R02272.
Step 3: 5-Aminolevulinate => Porphobilinogen. Reaction R00036 (ALAD), as in step 2 of reaction sequence 1.
Step 4: Porphobilinogen => Hydroxymethylbilane. Reaction R00084 (HMBS), as in step 3 of reaction sequence 1.
Step 5: Hydroxymethylbilane => Uroporphyrinogen III. Reaction R03165 (UROS), as in step 4 of reaction sequence 1.
Step 6: Uroporphyrinogen III => Coproporphyrinogen III. Reaction R03197 (UROD), as in step 5 of reaction sequence 1.
Step 7: Coproporphyrinogen III => Coproporphyrin III. Coproporphyrinogen III + 3 Oxygen <=> Coproporphyrin III + 3 Hydrogen peroxide (R04178, EC 1.3.3.15). Catalysed by protoporphyrinogen/coproporphyrinogen III oxidase: PPOX.
Step 8: Coproporphyrin III => Fe-coproporphyrin III. Fe-coproporphyrin III + 2 H+ <=> Coproporphyrin III + Fe2+ (R11329, EC 4.99.1.9). Catalysed by protoporphyrin/coproporphyrin ferrochelatase: FECH.
Step 9: Fe-coproporphyrin III => Heme. Reaction R11522.

[Further reactions]
  L-Glutamate => L-Glutamyl-tRNA(Glu). tRNA(Glu) + L-Glutamate + ATP <=> L-Glutamyl-tRNA(Glu) + Diphosphate + AMP (R05578, EC 6.1.1.17). Catalysed by glutamyl-tRNA synthetase: EARS2 (126034236); bifunctional glutamyl/prolyl-tRNA synthetase: EPRS1 (126052682).
  Cob(II)yrinate a,c diamide => Adenosyl cobyrinate a,c diamide. 2 ATP + 2 Cob(II)yrinate a,c diamide + [Reduced NADPH---hemoprotein reductase] <=> 2 Triphosphate + 2 Adenosyl cobyrinate a,c diamide + [Oxidized NADPH---hemoprotein reductase] (R12184, EC 2.5.1.17). Catalysed by cob(I)alamin adenosyltransferase: MMAB (126041172).
  Cob(I)yrinate a,c diamide => Adenosyl cobyrinate a,c diamide. Cob(I)yrinate a,c diamide + ATP <=> Adenosyl cobyrinate a,c diamide + Triphosphate (R05220, EC 2.5.1.17). Catalysed by cob(I)alamin adenosyltransferase: MMAB.
  Uroporphyrinogen I => Coproporphyrinogen I. Uroporphyrinogen I <=> Coproporphyrinogen I + 4 CO2 (R04972, EC 4.1.1.37). Catalysed by uroporphyrinogen decarboxylase: UROD.
  Heme <=> Biliverdin + Fe2+. Heme + 3 [Reduced NADPH---hemoprotein reductase] + 3 Oxygen <=> Biliverdin + CO + Fe2+ + 3 [Oxidized NADPH---hemoprotein reductase] + 3 H2O (R00311, EC 1.14.14.18). Catalysed by heme oxygenase 1: HMOX1 (126048124); heme oxygenase 2: HMOX2 (126053332).
  Fe2+ => Fe3+. Oxygen + 4 Fe2+ + 4 H+ <=> 4 Fe3+ + 2 H2O (R00078, EC 1.16.3.1). Catalysed by ferritin heavy chain: FTH1 (126046971); ceruloplasmin: CP (126039922); hephaestin: HEPHL1 (126048409), HEPH (126050128); frataxin: FXN (126036097).
  Biliverdin => Bilirubin. Bilirubin + NAD+ <=> Biliverdin + NADH + H+ (R02391, EC 1.3.1.24). Catalysed by biliverdin reductase: BLVRA (126045462); biliverdin reductase / flavin reductase: BLVRB (126036625), 126037224.
  Bilirubin => Bilirubin beta-diglucuronide. 2 UDP-glucuronate + Bilirubin <=> 2 UDP + Bilirubin beta-diglucuronide (R02389, EC 2.4.1.17). Catalysed by glucuronosyltransferase: 126038518, 126044679.
  Bilirubin beta-diglucuronide => D-Urobilinogen. Bilirubin beta-diglucuronide + 2 H2O + 3 Reduced acceptor <=> D-Urobilinogen + 2 D-Glucuronate + 3 Acceptor (R04979, EC 3.2.1.31). Catalysed by beta-glucuronidase: GUSB (126039122).
  Biliverdin => Bilirubin. Bilirubin + NADP+ <=> Biliverdin + NADPH + H+ (R02393, EC 1.3.1.24). Catalysed by biliverdin reductase: BLVRA; biliverdin reductase / flavin reductase: BLVRB, 126037224.
  Heme => Cytochrome c. Cytochrome c <=> Apocytochrome c + Heme (R02480, EC 4.4.1.17). Catalysed by cytochrome c heme-lyase: HCCS (126041533).
  Heme => Heme O. Heme + H2O + trans,trans-Farnesyl diphosphate <=> Heme O + Diphosphate (R07411, EC 2.5.1.141). Catalysed by heme o synthase: COX10 (126043817).
  Heme O => Heme A. Heme O + H2O + 2 Acceptor <=> Heme A + 2 Reduced acceptor (R07412, EC 1.17.99.9). Catalysed by heme a synthase: COX15 (126043221).
  Cob(I)alamin => Cobamide coenzyme. ATP + Cob(I)alamin <=> Triphosphate + Cobamide coenzyme (R01492, EC 2.5.1.17). Catalysed by cob(I)alamin adenosyltransferase: MMAB.
  Cobinamide => Adenosyl cobinamide. ATP + Cobinamide <=> Triphosphate + Adenosyl cobinamide (R07268, EC 2.5.1.17). Catalysed by cob(I)alamin adenosyltransferase: MMAB.

This pathway is Porphyrin metabolism - Astur gentilis (Northern goshawk).
KEGG pathway agen00860
Class: Metabolism > Metabolism of cofactors and vitamins

[Modules complete in this genome]
  Heme biosynthesis, animals and fungi, glycine => heme (M00868)
